LPS core biosynthesis in Legionella spiritensis

Class: Bacterial outer membrane biogenesis. Proteins placed by automatic annotation (unreviewed entries).

Member: lipid IVA 3-deoxy-D-manno-octulosonic acid transferase (EC 2.4.99.12). Genes: Lspi_0164 (A0A0W0ZAE7)
  lipid IVA (E. coli) + CMP-3-deoxy-beta-D-manno-octulosonate = alpha-Kdo-(2->6)-lipid IVA (E. coli) + CMP + H(+) [RHEA:28066]
